One subsystem of pAo_NRRL_3483 (panAsp-GEM), a genome-scale metabolic model of Aspergillus oryzae: 8 reactions and 14 genes.

- keto-phenylpyruvate ⇌ CO2 + phenylacetaldehyde in the cytoplasm. Pyruvate decarboxylase (EC 4.1.1.43), encoded by cluster_6621.
- H2O + NAD(+) + phenylacetaldehyde ⇌ NADH + phenylacetate in the cytoplasm. NADP-dependent aldehyde dehydrogenase (EC 1.2.1.5), encoded by cluster_5843.
- ATP + CoA + phenylacetate ⇌ AMP + phenylacetyl-CoA + diphosphate in the cytoplasm. Phenylacetyl-CoA ligase (EC 6.2.1.30), encoded by cluster_1461 or cluster_1874 or cluster_2083 or cluster_6662 or cluster_6679.
- isopenicillin N + phenylacetyl-CoA → L-2-aminoadipate + CoA + penicillins in the cytoplasm. Isopenicillin-N N-acyltransferase (EC 2.3.1.164), encoded by cluster_11110.
- penicillins → penicillanic acid in the cytoplasm. Beta-lactamase (EC 3.5.2.6), encoded by cluster_10712 or cluster_5564 or cluster_635.
- L-2-aminoadipate + 3 ATP + L-cysteine + L-valine + H2O → 3 AMP + N-[L-5-amino-5-carboxypentanoyl]-L-cysteinyl-D-valine + 3 diphosphate in the cytoplasm. N-(5-Amino-5-carboxypentanoyl)-L-cysteinyl-D-valine synthase (EC 6.3.2.26), encoded by cluster_39.
- N-[L-5-amino-5-carboxypentanoyl]-L-cysteinyl-D-valine + oxygen → 2 H2O + isopenicillin N in the cytoplasm. Isopenicillin-N synthase (EC 1.21.3.1), encoded by cluster_12671.
- isopenicillin N → penicillin N in the cytoplasm. Isopenicillin N-CoA epimerase (EC 5.1.1.17), encoded by cluster_6946.

Subsystem: Penincillin biosynthesis